KDO(2)-lipid A biosynthesis in Luteimonas gilva

Class: Glycolipid biosynthesis. Proteins placed by automatic annotation (unreviewed entries).

Sub-pathway: KDO(2)-lipid A from CMP-3-deoxy-D-manno-octulosonate and lipid IV(A)
Step 3 of 4: Kdo2-lipid IVA acyltransferase (EC 2.3.1.241). Genes: lpxL (FCE95_16265, A0A4U5JLS0)
  an alpha-Kdo-(2->4)-alpha-Kdo-(2->6)-lipid IVA + a fatty acyl-[ACP] = an alpha-Kdo-(2->4)-alpha-Kdo-(2->6)-(acyl)-lipid IVA + holo-[ACP] [RHEA:69396]

Not placed at a step:
Other members. Genes: acpP (FCE95_00995, A0A4V5ZQX6)
